Pathway: Nucleotide excision repair - Rapeseed phyllody phytoplasma
KEGG pathway rphy03420
Organism: Rapeseed phyllody phytoplasma (Prokaryotes > Bacteria > Mycoplasmatota > Phytoplasma)
Derived from the reference map by orthology, which does not show that the pathway is active here.
Only part of this genome's gene assignments is listed here.
Class: Genetic Information Processing > Replication and repair

Nucleotide excision repair (NER) is a mechanism to recognize and repair bulky DNA damage caused by compounds, environmental carcinogens, and exposure to UV-light. In humans hereditary defects in the NER pathway are linked to at least three diseases: xeroderma pigmentosum (XP), Cockayne syndrome (CS), and trichothiodystrophy (TTD). The repair of damaged DNA involves at least 30 polypeptides within two different sub-pathways of NER known as transcription-coupled repair (TCR-NER) and global genome repair (GGR-NER). TCR refers to the expedited repair of lesions located in the actively transcribed strand of genes by RNA polymerase II (RNAP II). In GGR-NER the first step of damage recognition involves XPC-hHR23B complex together with XPE complex (in prokaryotes, uvrAB complex). The following steps of GGR-NER and TCR-NER are similar.

Genes
  ligA (RP166_5520): DNA ligase (NAD+) [K01972; EC 6.5.1.2]
  uvrD (RP166_7240): ATP-dependent DNA helicase UvrD/PcrA/SRS2 [K03657; EC 5.6.2.4]
  uvrA (RP166_5650): excinuclease ABC subunit A [K03701]
  uvrB (RP166_5270): excinuclease ABC subunit B [K03702]
  uvrC (RP166_5280): excinuclease ABC subunit C [K03703]
